Organism: Beta vulgaris subsp. vulgaris
Source: MapMan bin assignment (MapMan store resource 534)

Genes assigned to this bin (1):
- bv9_220660_ijex

MapMan bin: Cell division > cell cycle organisation > cell cycle control > regulatory helicase (RTEL)
Identifier: 13.2.1.7
Parent bin: Cell division > cell cycle organisation > cell cycle control
